MapMan bin: Photosynthesis > photophosphorylation > photosystem II > photosynthetic acclimation > non-photochemical quenching (NPQ) > qE/qZ-type quenching > xanthophyll cycle > zeaxanthin epoxidase (ZEP)
Species: Lactuca sativa
Database: MapMan bin assignment (PLAZA 5.0)
Identifier: 1.1.1.5.3.1.2.2
Parent bin: Photosynthesis > photophosphorylation > photosystem II > photosynthetic acclimation > non-photochemical quenching (NPQ) > qE/qZ-type quenching > xanthophyll cycle

Genes assigned to this bin (2):
- Lsat_1_v5_gn_3_90761
- Lsat_1_v5_gn_9_111181
